# Lipid metabolism > glycerolipid metabolism > phosphatidylethanolamine biosynthesis > mitochondrial phosphatidylserine decarboxylation pathway > membrane juxtaposition-dependent route > MICOS complex > component Mic60

Organism: Glycine max
Source: MapMan bin assignment (MapMan store resource 533)

Genes assigned to this bin (3):
- LOC100794530 (MICOS complex subunit MIC60)
- glyma.10g100900
- LOC100807909 (MICOS complex subunit MIC60)

Identifier: 5.2.4.3.2.1.1
Parent bin: Lipid metabolism > glycerolipid metabolism > phosphatidylethanolamine biosynthesis > mitochondrial phosphatidylserine decarboxylation pathway > membrane juxtaposition-dependent route > MICOS complex
